4 hydroxyphenylacetate catabolism in Phaseolibacter flectens ATCC 12775
Subsystem of EMBL GEMs Phaseolibacter flectens ATCC 12775, a genome-scale metabolic model of Phaseolibacter flectens ATCC 12775. It holds 5 reactions and 1 gene.
The model file names no subsystems; reactions are grouped by the subsystem or pathway that their identifiers have in BiGG, VMH, KEGG or MetaCyc, so a group may be only a fragment of its pathway.

1. 4 hydroxyphenylacetate 3 monooxygenase FADH2 (4HOXPACMOF), EC 1.14.14.9
   FADH2 + O2 + 4-Hydroxyphenylacetate -> FAD + H2O + 3-4-Dihydroxyphenylacetate  (cytosol)

2. 3 4 dihydroxyphenylacetate 2 3 dioxygenase (DHPDO), EC 1.13.11.15
   O2 + 3-4-Dihydroxyphenylacetate -> H+ + 2-Hydroxy-5-carboxymethylmuconate-Semialdehyde  (cytosol)

3. 4 carboxy 2 hydroxymuconate 6 semialdehyde dehydrogenase (CMCMSAD), EC 1.2.1.60
   H2O + NAD+ + 2-Hydroxy-5-carboxymethylmuconate-Semialdehyde -> 2 H+ + NADH + 5-Carboxymethyl-2-hydroxymuconate  (cytosol)

4. 5 carboxymethyl 2 hydroxymuconate delta isomerase (CMHMI), EC 5.3.3.10
   5-Carboxymethyl-2-hydroxymuconate -> 5-Carboxy-2-oxohept-3-enedioate  (cytosol)

5. 5 carboxy 2 oxohept 3 enedioate decarboxylation (OPTCCL)
   H+ + 5-Carboxy-2-oxohept-3-enedioate -> CO2 + 2-Hydroxyhepta-2-4-dienedioate  (cytosol)
   Genes: WP_028686328.1